Organism: Neolewinella agarilytica. Proteins placed by automatic annotation (unreviewed entries).

Member: 3-deoxy-8-phosphooctulonate synthase (EC 2.5.1.55). Genes: SAMN05444359_120101 (A0A1H9KH28)
  D-arabinose 5-phosphate + phosphoenolpyruvate + H2O = 3-deoxy-alpha-D-manno-2-octulosonate-8-phosphate + phosphate [RHEA:14053]

Pathway: lipopolysaccharide biosynthesis (bacterial outer membrane biogenesis) in Neolewinella agarilytica.
